Penicillin and cephalosporin biosynthesis - Bacillus spizizenii T30
KEGG pathway bit00311
Organism: Bacillus spizizenii T30 (Prokaryotes > Bacteria > Bacilli > Bacillus)
The steps and any description are KEGG's general ones. This genome's genes are matched to them by orthology.
Class: Metabolism > Biosynthesis of other secondary metabolites

Penicillins (Penams) and cephalosporins (cephems) are beta-lactam antibiotics containing 6-aminopenicillanate (6-APA) and 7-aminocephalosporanate (7-ACA) nuclei, respectively. 6-APA and 7-ACA are key intermediates for a variety of semisynthetic penicillin and cephalosporin derivatives. Penicillins are produced only by fungi, while cephalosporins (including cephamycins) are produced by fungi and bacteria. Both antibiotics are synthesized from L-2-aminoadipate, L-cysteine and L-valine through a common pathway. It starts with the condensation of these three amino acids by the non-ribosomal peptide synthetase to form the tripeptide delta-(L-2-aminoadipyl)-L-cysteinyl-D-valine (ACV). The linear ACV tripeptide is then converted to bicyclic isopenicillin N by isopenicillin N synthase, in which the beta-lactam ring is formed. Isopenicillin N is the branch point of penicillin and cephalosporin pathways.

Reactions:
* Cephalosporin C => Deacetylcephalosporin C. Cephalosporin C + H2O <=> Deacetylcephalosporin C + Acetate (R03062, EC 3.1.1.41). Catalysed by cephalosporin-C deacetylase: BIS30_12135.
* Penicillin => 6-Aminopenicillanate. Penicillin + H2O <=> Carboxylate + 6-Aminopenicillanate (R02170, EC 3.5.1.11). Catalysed by penicillin V amidase: BIS30_09645.
* Penicillin => Penicilloic acid. Penicillin + H2O <=> Penicilloic acid (R06363, EC 3.5.2.6). Catalysed by beta-lactamase class A: BIS30_20625.

Compounds on the reference map, across all species:
L-Cysteine; L-Valine; Penicillin; Cephalosporin C; L-2-Aminoadipate; 6-Aminopenicillanate; Deacetylcephalosporin C; (7R)-7-(5-Carboxy-5-oxopentanoyl)aminocephalosporinate; delta-(L-2-Aminoadipyl)-L-cysteinyl-D-valine; Isopenicillin N; Penicillin N; Deacetoxycephalosporin C; Cephamycin C; Penicilloic acid; O-Carbamoyl-deacetylcephalosporin C; 7a-Hydroxy-O-carbamoyl-deacetylcephalosporin C; 7-Aminocephalosporanic acid; (7R)-7-(4-Carboxybutanamido)cephalosporanate

Related pathways:
* Lysine degradation
